L-lysine degradation via saccharopine pathway in Martinezella hainanensis

Class: Amino-acid degradation. Proteins placed by automatic annotation (unreviewed entries).

Sub-pathway: glutaryl-CoA from L-lysine
Step 6 of 6: dihydrolipoyllysine-residue succinyltransferase (EC 2.3.1.61). Genes: GA0061100_104462 (A0A1C3V6E7)
  N(6)-[(R)-dihydrolipoyl]-L-lysyl-[protein] + succinyl-CoA = N(6)-[(R)-S(8)-succinyldihydrolipoyl]-L-lysyl-[protein] + CoA [RHEA:15213]
